Aminoacyl-tRNA biosynthesis - Polymorphospora rubra
KEGG pathway pry00970
Organism: Polymorphospora rubra (Prokaryotes > Bacteria > Actinomycetota > Polymorphospora)
Genes are placed on KEGG's reference pathway by orthology. The organism may not use every step.
Class: Genetic Information Processing > Translation

Reactions
  L-Tyrosine => L-Tyrosyl-tRNA(Tyr). ATP + L-Tyrosine + tRNA(Tyr) <=> AMP + Diphosphate + L-Tyrosyl-tRNA(Tyr) (R02918, EC 6.1.1.1). Catalysed by tyrosyl-tRNA synthetase: tyrS (Prubr_49600).
  L-Alanine => L-Alanyl-tRNA. ATP + L-Alanine + tRNA(Ala) <=> AMP + Diphosphate + L-Alanyl-tRNA (R03038, EC 6.1.1.7). Catalysed by alanyl-tRNA synthetase: alaS (Prubr_48840).
  L-Arginine => L-Arginyl-tRNA(Arg). ATP + L-Arginine + tRNA(Arg) <=> AMP + Diphosphate + L-Arginyl-tRNA(Arg) (R03646, EC 6.1.1.19). Catalysed by arginyl-tRNA synthetase: argS_1 (Prubr_06540), argS_2 (Prubr_37360).
  L-Aspartate => L-Aspartyl-tRNA(Asn). ATP + L-Aspartate + tRNA(Asn) <=> AMP + Diphosphate + L-Aspartyl-tRNA(Asn) (R03647, EC 6.1.1.23). Catalysed by nondiscriminating aspartyl-tRNA synthetase: aspC (Prubr_05220).
  L-Asparagine => L-Asparaginyl-tRNA(Asn). ATP + L-Asparagine + tRNA(Asn) <=> AMP + Diphosphate + L-Asparaginyl-tRNA(Asn) (R03648, EC 6.1.1.22). Catalysed by asparaginyl-tRNA synthetase: asnS (Prubr_63430).
  L-Asparaginyl-tRNA(Asn) => L-Aspartyl-tRNA(Asn). L-Asparaginyl-tRNA(Asn) + L-Glutamate + Orthophosphate + ADP <=> L-Aspartyl-tRNA(Asn) + L-Glutamine + ATP + H2O (R04212, EC 6.3.5.6). Catalysed by aspartyl-tRNA(Asn)/glutamyl-tRNA(Gln) amidotransferase subunit A: gatA_1 (Prubr_37230), gatA_2 (Prubr_38820); aspartyl-tRNA(Asn)/glutamyl-tRNA(Gln) amidotransferase subunit B: gatB (Prubr_38830); aspartyl-tRNA(Asn)/glutamyl-tRNA(Gln) amidotransferase subunit C: gatC (Prubr_38810).
  L-Cysteine => L-Cysteinyl-tRNA(Cys). ATP + L-Cysteine + tRNA(Cys) <=> AMP + Diphosphate + L-Cysteinyl-tRNA(Cys) (R03650, EC 6.1.1.16). Catalysed by cysteinyl-tRNA synthetase: cysS_1 (Prubr_30460); cysteinyl-tRNA synthetase, unknown class: Prubr_68780.
  Glutaminyl-tRNA => L-Glutamyl-tRNA(Gln). Glutaminyl-tRNA + L-Glutamate + Orthophosphate + ADP <=> L-Glutamyl-tRNA(Gln) + L-Glutamine + ATP + H2O (R03905, EC 6.3.5.7). Catalysed by aspartyl-tRNA(Asn)/glutamyl-tRNA(Gln) amidotransferase subunit A: gatA_1, gatA_2; aspartyl-tRNA(Asn)/glutamyl-tRNA(Gln) amidotransferase subunit B: gatB; aspartyl-tRNA(Asn)/glutamyl-tRNA(Gln) amidotransferase subunit C: gatC.
  Glycine => Glycyl-tRNA(Gly). ATP + Glycine + tRNA(Gly) <=> AMP + Diphosphate + Glycyl-tRNA(Gly) (R03654, EC 6.1.1.14). Catalysed by glycyl-tRNA synthetase: glyQS_1 (Prubr_07740); glycyl-tRNA synthetase: glyQS_2 (Prubr_17670).
  L-Histidine => L-Histidyl-tRNA(His). ATP + L-Histidine + tRNA(His) <=> AMP + Diphosphate + L-Histidyl-tRNA(His) (R03655, EC 6.1.1.21). Catalysed by histidyl-tRNA synthetase: Prubr_48680.
  L-Isoleucine => L-Isoleucyl-tRNA(Ile). ATP + L-Isoleucine + tRNA(Ile) <=> AMP + Diphosphate + L-Isoleucyl-tRNA(Ile) (R03656, EC 6.1.1.5). Catalysed by isoleucyl-tRNA synthetase: ileS (Prubr_08570).
  L-Leucine => L-Leucyl-tRNA. ATP + L-Leucine + tRNA(Leu) <=> AMP + Diphosphate + L-Leucyl-tRNA (R03657, EC 6.1.1.4). Catalysed by leucyl-tRNA synthetase: leuS (Prubr_03990).
  L-Lysine => L-Lysyl-tRNA. ATP + L-Lysine + tRNA(Lys) <=> AMP + Diphosphate + L-Lysyl-tRNA (R03658, EC 6.1.1.6). Catalysed by lysyl-tRNA synthetase, class II: Prubr_28040, lysS (Prubr_30130).
  L-Methionine => L-Methionyl-tRNA. ATP + L-Methionine + tRNA(Met) <=> AMP + Diphosphate + L-Methionyl-tRNA (R03659, EC 6.1.1.10). Catalysed by methionyl-tRNA synthetase: metG (Prubr_32930).
  L-Methionyl-tRNA + 10-Formyltetrahydrofolate <=> Tetrahydrofolate + N-Formylmethionyl-tRNA (R03940, EC 2.1.2.9). Catalysed by methionyl-tRNA formyltransferase: Prubr_17400, Prubr_44700, fmt (Prubr_49170).
  L-Phenylalanine => L-Phenylalanyl-tRNA(Phe). ATP + L-Phenylalanine + tRNA(Phe) <=> AMP + Diphosphate + L-Phenylalanyl-tRNA(Phe) (R03660, EC 6.1.1.20). Catalysed by phenylalanyl-tRNA synthetase alpha chain: pheS (Prubr_49440); phenylalanyl-tRNA synthetase beta chain: pheT (Prubr_49450).
  L-Proline => L-Prolyl-tRNA(Pro). ATP + L-Proline + tRNA(Pro) <=> AMP + Diphosphate + L-Prolyl-tRNA(Pro) (R03661, EC 6.1.1.15). Catalysed by prolyl-tRNA synthetase: proS_1 (Prubr_24730), proS_2 (Prubr_39840).
  L-Serine => L-Seryl-tRNA(Ser). ATP + L-Serine + tRNA(Ser) <=> AMP + Diphosphate + L-Seryl-tRNA(Ser) (R03662, EC 6.1.1.11). Catalysed by seryl-tRNA synthetase: serS (Prubr_25800).
  L-Threonine => L-Threonyl-tRNA(Thr). ATP + L-Threonine + tRNA(Thr) <=> AMP + Diphosphate + L-Threonyl-tRNA(Thr) (R03663, EC 6.1.1.3). Catalysed by threonyl-tRNA synthetase: Prubr_34020, thrS (Prubr_48360).
  L-Tryptophan => L-Tryptophanyl-tRNA(Trp). ATP + L-Tryptophan + tRNA(Trp) <=> AMP + Diphosphate + L-Tryptophanyl-tRNA(Trp) (R03664, EC 6.1.1.2). Catalysed by tryptophanyl-tRNA synthetase: trpS1 (Prubr_08420), trpS (Prubr_33150).
  L-Valine => L-Valyl-tRNA(Val). ATP + L-Valine + tRNA(Val) <=> AMP + Diphosphate + L-Valyl-tRNA(Val) (R03665, EC 6.1.1.9). Catalysed by valyl-tRNA synthetase: valS_1 (Prubr_08650), valS_2 (Prubr_34510).
  L-Aspartate => L-Aspartyl-tRNA(Asp). tRNA(Asp) + L-Aspartate + ATP <=> L-Aspartyl-tRNA(Asp) + Diphosphate + AMP (R05577, EC 6.1.1.12, 6.1.1.23). Catalysed by aspartyl-tRNA synthetase: aspS (Prubr_48760); nondiscriminating aspartyl-tRNA synthetase: aspC.
  L-Glutamate => L-Glutamyl-tRNA(Glu). tRNA(Glu) + L-Glutamate + ATP <=> L-Glutamyl-tRNA(Glu) + Diphosphate + AMP (R05578, EC 6.1.1.17). Catalysed by glutamyl-tRNA synthetase: gltX_1 (Prubr_05970), gltX_2 (Prubr_66600).
  L-Serine => L-Seryl-tRNA(Sec). ATP + L-Serine + tRNA(Sec) <=> AMP + Diphosphate + L-Seryl-tRNA(Sec) (R08218, EC 6.1.1.11). Catalysed by seryl-tRNA synthetase: serS.

Other genes on the map
  Prubr_t00120: tRNA-Ala [K14218]
  Prubr_t00270: tRNA-Ala [K14218]
  Prubr_t00390: tRNA-Ala [K14218]
  Prubr_t00600: tRNA-Ala [K14218]
  Prubr_t00080: tRNA-Arg [K14219]
  Prubr_t00180: tRNA-Arg [K14219]
  Prubr_t00310: tRNA-Arg [K14219]
  Prubr_t00430: tRNA-Arg [K14219]
  Prubr_t00610: tRNA-Arg [K14219]
  Prubr_t00050: tRNA-Asn [K14220]
  Prubr_t00230: tRNA-Asp [K14221]
  Prubr_t00480: tRNA-Cys [K14222]
  Prubr_t00680: tRNA-Cys [K14222]
  Prubr_t00400: tRNA-Gln [K14223]
  Prubr_t00450: tRNA-Gln [K14223]
  Prubr_t00220: tRNA-Glu [K14224]
  Prubr_t00460: tRNA-Glu [K14224]
  Prubr_t00070: tRNA-Gly [K14225]
  Prubr_t00250: tRNA-Gly [K14225]
  Prubr_t00470: tRNA-Gly [K14225]
  Prubr_t00100: tRNA-His [K14226]
  Prubr_t00280: tRNA-Ile [K14227]
  Prubr_t00010: tRNA-Leu [K14228]
  Prubr_t00020: tRNA-Leu [K14228]
  Prubr_t00110: tRNA-Leu [K14228]
  Prubr_t00130: tRNA-Leu [K14228]
  Prubr_t00260: tRNA-Leu [K14228]
  Prubr_t00540: tRNA-Leu [K14228]
  Prubr_t00550: tRNA-Leu [K14228]
  Prubr_t00630: tRNA-Leu [K14228]
  Prubr_t00090: tRNA-Lys [K14229]
  Prubr_t00210: tRNA-Lys [K14229]
  Prubr_t00650: tRNA-Lys [K14229]
  Prubr_t00040: tRNA-Met [K14230]
  Prubr_t00150: tRNA-Met [K14230]
  Prubr_t00420: tRNA-Met [K14230]
  Prubr_t00240: tRNA-Phe [K14231]
  Prubr_t00060: tRNA-Pro [K14232]
  Prubr_t00360: tRNA-Pro [K14232]
  Prubr_t00560: tRNA-Pro [K14232]
  Prubr_t00590: tRNA-Pro [K14232]
  Prubr_t00290: tRNA-Ser [K14233]
  Prubr_t00300: tRNA-Ser [K14233]
  Prubr_t00330: tRNA-Ser [K14233]
  Prubr_t00340: tRNA-Ser [K14233]
  Prubr_t00160: tRNA-Thr [K14234]
  Prubr_t00190: tRNA-Thr [K14234]
  Prubr_t00380: tRNA-Thr [K14234]
  Prubr_t00620: tRNA-Thr [K14234]
  Prubr_t00140: tRNA-Trp [K14235]
  Prubr_t00580: tRNA-Trp [K14235]
  Prubr_t00170: tRNA-Tyr [K14236]
  Prubr_t00030: tRNA-Val [K14237]
  Prubr_t00490: tRNA-Val [K14237]
  Prubr_t00530: tRNA-Val [K14237]
